Biosynthesis of unsaturated fatty acids - Herbaspirillum frisingense
KEGG pathway hfr01040
Organism: Herbaspirillum frisingense (Prokaryotes > Bacteria > Betaproteobacteria > Herbaspirillum)
Projected from a reference pathway through KEGG orthologs, so not all of it need apply to this organism.
Class: Metabolism > Lipid metabolism

[Reactions]
* Palmitoyl-CoA => Hexadecanoic acid. Palmitoyl-CoA + H2O <=> CoA + Hexadecanoic acid (R01274, EC 3.1.2.2, 3.1.2.-). Catalysed by acyl-CoA thioesterase I: G5S34_12170; acyl-CoA thioesterase: G5S34_21060.
* Stearoyl-CoA => Oleoyl-CoA. Stearoyl-CoA + 2 Ferrocytochrome b5 + Oxygen + 2 H+ <=> Oleoyl-CoA + 2 Ferricytochrome b5 + 2 H2O (R02222, EC 1.14.19.1). Catalysed by stearoyl-CoA desaturase (Delta-9 desaturase): G5S34_06035.
* Palmitoyl-CoA => Palmitoleoyl-CoA. Palmitoyl-CoA + 2 Ferrocytochrome b5 + Oxygen + 2 H+ <=> Palmitoleoyl-CoA + 2 Ferricytochrome b5 + 2 H2O (R12173, EC 1.14.19.1). Catalysed by stearoyl-CoA desaturase (Delta-9 desaturase): G5S34_06035.
